Type II secretion/Type IV pili in Lentibacillus amyloliquefaciens LAM0015

Genome GCF_001307805.1 (Bacilli); 5 of 27 orthologous groups present.

- GspE, Type II secretion system/type IV pilus assembly ATPase GspE/PulE/PilB (COG2804): AOX59_RS05295 (WP_068442869.1, 338 aa)
- GspF, Type II secretion system/type IV pilus membrane platform protein GspF/PulF/PilC (COG1459): AOX59_RS05300 (WP_068442871.1, 351 aa)
- GspO, Type II secretion system/type IV prepilin peptidase GspO/PulO/PilD (COG1989): AOX59_RS06890 (WP_068443731.1, 251 aa)
- GspO, Type II secretion system/type IV prepilin peptidase GspO/PulO/PilD (COG2165): AOX59_RS05310 (WP_068442876.1, 141 aa), AOX59_RS05315 (WP_068442879.1, 113 aa)
- PilF, Type IV pilus assembly pilotin PilF, contains TPR repeats (COG3063): AOX59_RS05365 (WP_068442904.1, 519 aa), AOX59_RS05855 (WP_068443157.1, 222 aa)
Not found in this genome: EpsS (COG6003), FimT (COG4970), GspC (COG3031), GspD (COG1450), GspL (COG4972), GspM (COG3166), GspN (COG6001), GspS (COG6002), ComE (COG4796), PulJ (COG4795), PilO (COG3167), FimV (COG3170), PilA (COG4969), PilE (COG4968), PilJ (COG6004), PilT (COG2805), PilV (COG4967), PilW (COG4966), PilX (COG4726), PilY1 (COG3419), PilX2 (COG6006), PilY2 (COG6005)
